One subsystem of KBase model GCF_000069225.1, a genome-scale metabolic model of Clavibacter sepedonicus: 8 reactions and 12 genes.
The model file names no subsystems; reactions are grouped by the subsystem or pathway that their identifiers have in BiGG, VMH, KEGG or MetaCyc, so a group may be only a fragment of its pathway.

1. maltose glucohydrolase, EC 3.2.1.20
   H2O + Maltose → 2 D-Glucose  (cytosol)
   Genes: CMS_RS12890

2. Maltose alpha-D-glucosylmutase, EC 5.4.99.16
   Maltose ⇌ TRHL  (cytosol)
   Genes: treS [CMS_RS11520] and treS [CMS_RS09680]

3. cellobiose glucohydrolase, EC 3.2.1.21
   H2O + CELB → 2 beta-D-Glucose  (cytosol)
   Genes: CMS_RS12010 and CMS_RS03305 and CMS_RS08440 and CMS_RS08430 and CMS_RS04360 and CMS_RS00720

4. Trehalose-6-phosphate phosphohydrolase, EC 3.1.3.12
   H2O + Trehalose 6-phosphate → Phosphate + TRHL  (cytosol)
   Genes: otsB [CMS_RS06955]

5. Sucrose 6-phosphate fructohydrolase, EC 3.2.1.26
   H2O + 6-Phosphosucrose ⇌ D-glucose-6-phosphate + D-Fructose  (cytosol)
   Genes: CMS_RS04695

6. sucrose:phosphate alpha-D-glucosyltransferase, EC 2.4.1.7
   Phosphate + Sucrose ⇌ D-Fructose + Glucose-1-phosphate  (cytosol)
   Genes: CMS_RS02930

7. ATP:alpha-D-glucose-1-phosphate adenylyltransferase, EC 2.7.7.27
   ATP + Glucose-1-phosphate ⇌ PPi + ADPglucose  (cytosol)
   Genes: CMS_RS09705

8. cellobiose glucohydrolase, EC 3.2.1.21, 3.2.1.74
   H2O + CELB → 2 D-Glucose  (cytosol)
   Genes: CMS_RS12010 and CMS_RS03305 and CMS_RS08440 and CMS_RS04360 and CMS_RS08430 and CMS_RS00720

Genes: CMS_RS12890, treS, CMS_RS09705, CMS_RS12010, CMS_RS03305, CMS_RS08440, CMS_RS08430, CMS_RS04360, CMS_RS00720, otsB, CMS_RS04695, CMS_RS02930

Subsystem: Starch and sucrose metabolism